Purine catabolism in Pseudoalteromonas arctica MelAa3
Subsystem of AGORA2 Pseudoalteromonas arctica MelAa3, a genome-scale metabolic model of Pseudoalteromonas arctica MelAa3, version 2.01. It holds 11 reactions and 10 genes.
Reactions are grouped by the subsystem they have in other AGORA2 strains.

reaction | equation | compartment | EC | gene rule | PMID
5aizc decarboxylase | 5-amino-1-(5-phospho-D-ribosyl)imidazole-4-carboxylate + proton => 5-amino-1-(5-phospho-D-ribosyl)imidazole + Carbon dioxide | cytoplasm | 4.1.1.21 | (CXF75_RS00985 and CXF75_RS00980) or CXF75_RS00980 or CXF75_RS00985 | -
Adenosine Deaminase | Adenosine + Water + proton => Inosine + Ammonium | cytoplasm | 3.5.4.4 | CXF75_RS11950 | -
Purine-Nucleoside Phosphorylase (Inosine) | Inosine + hydrogenphosphate <=> Hypoxanthine + alpha-D-Ribose 1-phosphate | cytoplasm | 2.4.2.1, 2.4.2.15 | CXF75_RS06450 | -
Purine-Nucleoside Phosphorylase (Deoxyinosine) | Deoxyinosine + hydrogenphosphate <=> 2-Deoxy-D-ribose 1-phosphate + Hypoxanthine | cytoplasm | 2.4.2.1, 2.4.2.4 | CXF75_RS06450 | -
Purine-Nucleoside Phosphorylase (Deoxyadenosine) | 2-deoxyadenosine + hydrogenphosphate <=> 2-Deoxy-D-ribose 1-phosphate + Adenine | cytoplasm | 2.4.2.1 | CXF75_RS06450 | -
Purine-Nucleoside Phosphorylase (Deoxyguanosine) | Deoxyguanosine + hydrogenphosphate <=> 2-Deoxy-D-ribose 1-phosphate + Guanine | cytoplasm | 2.4.2.1, 2.4.2.4 | CXF75_RS06450 | -
Guanine Deaminase | Guanine + Water + proton => Ammonium + Xanthine | cytoplasm | 3.5.4.3 | CXF75_RS10235 | -
xanthine phosphoribosyltransferase | 5-Phospho-alpha-D-ribose 1-diphosphate + Xanthine => Diphosphate + Xanthosine 5-phosphate | cytoplasm | 2.4.2.22, 2.4.2.8 | CXF75_RS07285 | -
Xanthine:NAD+ Oxidoreductase | Water + Nicotinamide adenine dinucleotide + Xanthine => proton + Nicotinamide adenine dinucleotide - reduced + Urate | cytoplasm | 1.17.1.4 | CXF75_RS10255 and CXF75_RS10260 and CXF75_RS10260 | -
Purine-Nucleoside Phosphorylase (Guanosine) | Guanosine + hydrogenphosphate <=> Guanine + alpha-D-Ribose 1-phosphate | cytoplasm | 2.4.2.1, 2.4.2.15 | CXF75_RS06450 | -
5-Nucleotidase (IMP) | Water + IMP => Inosine + hydrogenphosphate | cytoplasm | 3.1.3.5, 3.1.3.99 | CXF75_RS18355 or CXF75_RS08775 | -